# Protein biosynthesis > aminoacyl-tRNA synthetase activities > threonine-tRNA ligase

Organism: Chara braunii
Source: MapMan bin assignment (PLAZA 5.0)

Genes assigned to this bin (1):
- CBR_g9037

Identifier: 17.2.19
Parent bin: Protein biosynthesis > aminoacyl-tRNA synthetase activities
